A KEGG organism pathway
Organism: Thalassotalea sp. HSM 43 (Prokaryotes > Bacteria > other Gammaproteobacteria > Thalassotalea)
Derived from the reference map by orthology, which does not show that the pathway is active here.

Reaction sequence 1
1) D-Glucose 1-phosphate => dTDP-glucose. dTTP + D-Glucose 1-phosphate <=> Diphosphate + dTDP-glucose (R02328, EC 2.7.7.24). Catalysed by glucose-1-phosphate thymidylyltransferase: rfbA (E2K93_01475).
2) dTDP-glucose => dTDP-4-oxo-6-deoxy-D-glucose. dTDP-glucose <=> dTDP-4-oxo-6-deoxy-D-glucose + H2O (R06513, EC 4.2.1.46). Catalysed by dTDP-glucose 4,6-dehydratase: rfbB (E2K93_01460).
3) dTDP-4-oxo-6-deoxy-D-glucose <=> dTDP-4-dehydro-beta-L-rhamnose (R06514, EC 5.1.3.13). Catalysed by dTDP-4-dehydrorhamnose 3,5-epimerase: rfbC (E2K93_01470).
4) dTDP-4-dehydro-beta-L-rhamnose => dTDP-L-rhamnose. dTDP-L-rhamnose + NADP+ <=> dTDP-4-dehydro-beta-L-rhamnose + NADPH + H+ (R02777, EC 1.1.1.133). Catalysed by dTDP-4-dehydrorhamnose reductase: rfbD (E2K93_01465).

Name of this pathway: Polyketide sugar unit biosynthesis - Thalassotalea sp. HSM 43
KEGG pathway tht00523
Class: Metabolism > Metabolism of terpenoids and polyketides

Modules complete in this genome
- dTDP-L-Rha biosynthesis, Glc-1P => dTDP-L-Rha (M00793)
